Phytoene biosynthesis in Micromonospora orduensis

Class: Carotenoid biosynthesis. Proteins placed by automatic annotation (unreviewed entries).

Other members. Genes: FHG89_27175 (A0A5C4QCL6)
